Pathway: Valine, leucine and isoleucine degradation - Candidatus Ruthia endofausta
KEGG pathway reo00280
Organism: Candidatus Ruthia endofausta (Prokaryotes > Bacteria > other Gammaproteobacteria > Ruthturnera)
Projected from a reference pathway through KEGG orthologs, so not all of it need apply to this organism.
Class: Metabolism > Amino acid metabolism

## Reactions
* L-Leucine <=> 4-Methyl-2-oxopentanoate. L-Leucine + 2-Oxoglutarate <=> 4-Methyl-2-oxopentanoate + L-Glutamate (R01090, EC 2.6.1.42). Catalysed by branched-chain amino acid aminotransferase: HUE58_02765.
* Enzyme N6-(dihydrolipoyl)lysine => Enzyme N6-(lipoyl)lysine. Enzyme N6-(dihydrolipoyl)lysine + NAD+ <=> Enzyme N6-(lipoyl)lysine + NADH + H+ (R07618, EC 1.8.1.4). Catalysed by dihydrolipoyl dehydrogenase: lpdA (HUE58_04830).
* L-Valine <=> 3-Methyl-2-oxobutanoic acid. L-Valine + 2-Oxoglutarate <=> 3-Methyl-2-oxobutanoic acid + L-Glutamate (R01214, EC 2.6.1.42). Catalysed by branched-chain amino acid aminotransferase: HUE58_02765.
* L-Isoleucine <=> (S)-3-Methyl-2-oxopentanoic acid. L-Isoleucine + 2-Oxoglutarate <=> (S)-3-Methyl-2-oxopentanoic acid + L-Glutamate (R02199, EC 2.6.1.42). Catalysed by branched-chain amino acid aminotransferase: HUE58_02765.
